Organism: Opitutus terrae PB90-1, genome GCF_000019965.1 (Verrucomicrobiota); 1 of 12 orthologous groups of one pathway present.

- TadD, Flp/Tad pilus assembly pilotin TadD, contains TPR repeats (COG5010): OTER_RS15980 (WP_012375966.1, 744 aa), OTER_RS16220 (WP_148218154.1, 766 aa), OTER_RS17055 (WP_202795991.1, 1142 aa), OTER_RS19355 (WP_012376635.1, 168 aa)
Not found in this genome: CpaA (COG4960), CpaB (COG3745), CpaC (COG4964), CpaE (COG4963), CpaF (COG4962), Flp (COG3847), RcpB (COG6008), TadB (COG4965), TadC (COG2064), TadE (COG4961), TadF (COG6007)

Pathway or system: Flp/Tad pili.
